Pyrimidine catabolism in Muribaculum intestinale YL27
Subsystem of AGORA2 Muribaculum intestinale YL27, a genome-scale metabolic model of Muribaculum intestinale YL27, version 2.01. It holds 9 reactions and 6 genes.
Reactions are grouped by the subsystem they have in other AGORA2 strains.

1. DCMP Deaminase (DCMPDA), EC 3.5.4.12
   dCMP + H2O + H+ <=> dUMP + Ammonium  (cytoplasm)
   Genes: ADH68_RS03200

2. 5-Nucleotidase (dUMP) (NTD1), EC 3.1.3.5, 3.1.3.89
   dUMP + H2O => Deoxyuridine + phosphate  (cytoplasm)
   Genes: ADH68_RS08755 or ADH68_RS02645 or ADH68_RS12930

3. DUTP Diphosphatase (DUTPDP), EC 3.6.1.-, 3.6.1.23, 3.6.1.9
   dUTP + H2O => dUMP + H+ + Diphosphate  (cytoplasm)
   Genes: ADH68_RS03335

4. 5-Nucleotidase (UMP) (NTD2), EC 3.1.3.5
   H2O + UMP => phosphate + Uridine  (cytoplasm)
   Genes: ADH68_RS08755 or ADH68_RS02645

5. 5-Nucleotidase (dCMP) (NTD3), EC 3.1.3.5, 3.1.3.89
   dCMP + H2O => Deoxycytidine + phosphate  (cytoplasm)
   Genes: ADH68_RS02645 or ADH68_RS08755

6. Deoxycytidine Deaminase (DCYTD), EC 3.5.4.5
   Deoxycytidine + H2O + H+ => Deoxyuridine + Ammonium  (cytoplasm)
   Genes: ADH68_RS13470

7. 5-Nucleotidase (CMP) (NTD4), EC 3.1.3.5, 3.1.3.91
   CMP + H2O => Cytidine + phosphate  (cytoplasm)
   Genes: ADH68_RS08755 or ADH68_RS02645

8. Cytidine Deaminase (CYTD), EC 3.5.4.5
   Cytidine + H2O + H+ => Ammonium + Uridine  (cytoplasm)
   Genes: ADH68_RS13470

9. 5-Nucleotidase (dTMP) (NTD5), EC 3.1.3.35, 3.1.3.5, 3.1.3.89
   dTMP + H2O => phosphate + Thymidine  (cytoplasm)
   Genes: ADH68_RS08755 or ADH68_RS02645

Genes: ADH68_RS13470, ADH68_RS03200, ADH68_RS03335, ADH68_RS08755, ADH68_RS02645, ADH68_RS12930